A KEGG organism pathway
Organism: Alloyangia pacifica (Prokaryotes > Bacteria > Alphaproteobacteria > Alloyangia)
Genes are placed on KEGG's reference pathway by orthology. The organism may not use every step.
Only part of this genome's gene assignments is listed here.

Genes:
ffs (CEW88_10825): signal recognition particle 4.5S RNA [K01983]
CEW88_02575: preprotein translocase subunit SecA [K03070; EC 7.4.2.8]
secD (CEW88_06030): preprotein translocase subunit SecD [K03072]
secF (CEW88_06035): preprotein translocase subunit SecF [K03074]
lepB (CEW88_01560): signal peptidase I [K03100; EC 3.4.21.89]
lspA (CEW88_13870): signal peptidase II [K03101; EC 3.4.23.36]
CEW88_01870: signal recognition particle protein [K03106; EC 3.6.5.4]
CEW88_04720: signal recognition particle-docking protein FtsY [K03110]
yajC (CEW88_06025): preprotein translocase subunit YajC [K03210]

The pathway described above: Protein export - Alloyangia pacifica
KEGG pathway ypac03060
Class: Genetic Information Processing > Folding, sorting and degradation
